Xylene degradation - Methyloraptor flagellatus
KEGG pathway mflg00622
Organism: Methyloraptor flagellatus (Prokaryotes > Bacteria > Alphaproteobacteria > Methyloraptor)
Derived from the reference map by orthology, which does not show that the pathway is active here.
Only part of this genome's gene assignments is listed here.
Class: Metabolism > Xenobiotics biodegradation and metabolism

## Reactions
  2-Hydroxy-5-methyl-cis,cis-muconate <=> 2-Oxo-5-methyl-cis-muconate (R05389, EC 5.3.2.6). Catalysed by 4-oxalocrotonate tautomerase: ABS361_20820.
